ORGLA03G0296100 targets (part 11 of 14)
Oryza glaberrima, PlantRegMap

Genes with the motif in their promoter, continued:
EPlOGLG00000032319, ORGLA05G0098800, EPlOGLG00000019410, ORGLA05G0030200, ORGLA05G0067700, EPlOGLG00000007843, ORGLA12G0092300, ORGLA02G0097000, ORGLA01G0302400, ORGLA11G0034900, ORGLA01G0080900, EPlOGLG00000011821, EPlOGLG00000019783, ORGLA01G0213000, ORGLA08G0088200, EPlOGLG00000041036, ORGLA02G0010400, ORGLA12G0041400, ORGLA04G0253500, ORGLA02G0246400, EPlOGLG00000027758, ORGLA07G0128800, ORGLA03G0199000, ORGLA02G0248900, ORGLA05G0095900,
ORGLA02G0100900, EPlOGLG00000001570, EPlOGLG00000031404, ORGLA03G0311200, EPlOGLG00000034040, ORGLA06G0099700, EPlOGLG00000001843, ORGLA01G0285600, ORGLA04G0214900, ORGLA01G0084700, ORGLA07G0142800, ORGLA12G0164600, EPlOGLG00000020216, EPlOGLG00000005258, EPlOGLG00000001580, ORGLA03G0118400, ORGLA02G0342900, ORGLA05G0032300, EPlOGLG00000001976, EPlOGLG00000001913, EPlOGLG00000031457, EPlOGLG00000040323, ORGLA02G0117000, ORGLA02G0254500, EPlOGLG00000017262,
ORGLA01G0121100, ORGLA03G0185200, ORGLA04G0114500, ORGLA03G0223800, ORGLA04G0260500, ORGLA10G0147200, ORGLA01G0025100, ORGLA11G0021900, ORGLA04G0140300, EPlOGLG00000026447, ORGLA12G0091200, ORGLA01G0037600, ORGLA02G0165800, EPlOGLG00000033626, ORGLA09G0039000, ORGLA06G0070700, ORGLA04G0167700, ORGLA07G0154200, ORGLA03G0239700, ORGLA11G0165400, ORGLA07G0066900, ORGLA01G0050100, EPlOGLG00000021622, ORGLA03G0136500, ORGLA04G0234900,
ORGLA12G0134400, ORGLA02G0068500, EPlOGLG00000018938, ORGLA01G0402100, ORGLA03G0258300, ORGLA07G0063200, ORGLA01G0284100, ORGLA06G0122500, ORGLA04G0107700, ORGLA10G0132600, ORGLA02G0296300, EPlOGLG00000033254, ORGLA07G0256300, ORGLA06G0072100, ORGLA11G0082200, EPlOGLG00000021671, ORGLA10G0137700, ORGLA02G0031000, EPlOGLG00000039838, ORGLA07G0213800, ORGLA03G0381700, EPlOGLG00000036694, EPlOGLG00000017446, ORGLA05G0133300, ORGLA08G0125500,
ORGLA07G0056100, ORGLA04G0264700, ORGLA03G0244300, ORGLA03G0295500, ORGLA10G0151600, EPlOGLG00000041096, ORGLA02G0162600, ORGLA03G0334400, ORGLA09G0102500, ORGLA03G0335500, ORGLA10G0018400, EPlOGLG00000031803, EPlOGLG00000022928, ORGLA02G0037500, ORGLA08G0137300, ORGLA05G0157200, EPlOGLG00000009004, ORGLA04G0225500, ORGLA03G0322300, ORGLA02G0269100, ORGLA01G0250400, ORGLA11G0109900, ORGLA02G0164400, EPlOGLG00000009119, ORGLA03G0010600,
ORGLA04G0219900, ORGLA08G0188700, ORGLA03G0382700, ORGLA06G0103000, ORGLA04G0044000, ORGLA04G0054700, ORGLA03G0032300, ORGLA03G0316100, ORGLA06G0214500, ORGLA11G0131900, ORGLA01G0221500, ORGLA04G0002800, EPlOGLG00000009007, ORGLA07G0142300, ORGLA08G0168100, ORGLA01G0382600, ORGLA08G0167500, ORGLA02G0101100, ORGLA08G0138000, EPlOGLG00000001611, EPlOGLG00000032723, EPlOGLG00000023625, EPlOGLG00000039962, EPlOGLG00000018658, ORGLA11G0022000,
EPlOGLG00000020025, EPlOGLG00000011444, EPlOGLG00000018976, ORGLA01G0231200, ORGLA03G0135500, ORGLA08G0025700, ORGLA06G0044500, ORGLA08G0202000, ORGLA08G0150600, ORGLA01G0098200, ORGLA10G0144400, ORGLA10G0011100, ORGLA02G0095000, ORGLA06G0000100, ORGLA02G0312900, ORGLA02G0260600, ORGLA01G0059500, ORGLA04G0237800, EPlOGLG00000004225, ORGLA04G0168800, ORGLA08G0138800, ORGLA02G0267500, ORGLA10G0070200, ORGLA04G0273800, ORGLA05G0156700,
ORGLA04G0155100, EPlOGLG00000033979, ORGLA10G0130900, ORGLA05G0038400, ORGLA09G0136000, ORGLA06G0102400, ORGLA04G0110500, ORGLA03G0149600, ORGLA06G0190200, ORGLA02G0003700, ORGLA09G0045700, ORGLA03G0363900, ORGLA01G0335500, EPlOGLG00000003043, EPlOGLG00000022260, ORGLA03G0138300, EPlOGLG00000001632, ORGLA02G0018700, ORGLA11G0212100, ORGLA02G0358900, EPlOGLG00000040396, EPlOGLG00000030935, ORGLA02G0016400, ORGLA07G0065200, EPlOGLG00000036470,
ORGLA02G0110000, ORGLA05G0227400, ORGLA09G0023500, EPlOGLG00000021602, ORGLA12G0113000, EPlOGLG00000031538, ORGLA03G0254800, EPlOGLG00000024725, EPlOGLG00000005781, ORGLA03G0013100, ORGLA04G0088100, ORGLA04G0017700, ORGLA10G0080500, EPlOGLG00000034359, ORGLA05G0246800, ORGLA01G0050000, ORGLA06G0152100, ORGLA02G0015800, ORGLA01G0137900, EPlOGLG00000031421, ORGLA03G0417100, ORGLA02G0069600, ORGLA01G0369400, EPlOGLG00000036323, ORGLA01G0013300,
ORGLA03G0167900, ORGLA04G0105100, ORGLA05G0142600, EPlOGLG00000009381, ORGLA12G0146900, ORGLA01G0163800, EPlOGLG00000013489, ORGLA03G0369100, EPlOGLG00000019629, EPlOGLG00000025442, ORGLA05G0190600, ORGLA01G0097800, ORGLA08G0130500, ORGLA11G0095300, ORGLA04G0092600, ORGLA03G0136700, EPlOGLG00000007245, ORGLA06G0083200, ORGLA02G0071900, ORGLA04G0085500, ORGLA01G0044100, EPlOGLG00000021499, ORGLA01G0341100, EPlOGLG00000039969, EPlOGLG00000039733,
ORGLA07G0148100, ORGLA02G0330200, EPlOGLG00000001806, ORGLA09G0003700, EPlOGLG00000029389, ORGLA09G0006800, ORGLA03G0277700, ORGLA01G0190500, ORGLA04G0117300, EPlOGLG00000036726, ORGLA08G0115400, ORGLA05G0132000, EPlOGLG00000009077, ORGLA06G0058400, EPlOGLG00000031569, ORGLA09G0156000, EPlOGLG00000038443, EPlOGLG00000038978, ORGLA09G0027100, ORGLA12G0206500, ORGLA02G0306300, EPlOGLG00000008628, ORGLA03G0038100, ORGLA08G0210100, EPlOGLG00000017961,
EPlOGLG00000005099, ORGLA04G0207400, EPlOGLG00000019114, ORGLA04G0051400, ORGLA02G0041100, ORGLA01G0090500, ORGLA03G0268300, EPlOGLG00000006820, EPlOGLG00000016487, ORGLA04G0183400, EPlOGLG00000018342, EPlOGLG00000027063, EPlOGLG00000006343, ORGLA03G0074500, ORGLA02G0301900, ORGLA04G0126000, ORGLA01G0070400, EPlOGLG00000008316, ORGLA11G0121700, EPlOGLG00000024061, ORGLA08G0101800, EPlOGLG00000024400, ORGLA01G0175800, EPlOGLG00000009499, ORGLA02G0347600,
EPlOGLG00000003118, ORGLA09G0034700, ORGLA08G0098400, ORGLA01G0170500, ORGLA03G0263500, ORGLA10G0010900, ORGLA03G0373800, ORGLA07G0013100, EPlOGLG00000018654, ORGLA03G0299900, ORGLA01G0032900, ORGLA01G0155800, ORGLA09G0126600, ORGLA06G0091300, ORGLA02G0267600, ORGLA09G0016500, EPlOGLG00000038844, EPlOGLG00000018569, ORGLA02G0300000, ORGLA01G0012100, ORGLA02G0256300, EPlOGLG00000015973, ORGLA10G0034800, ORGLA05G0094400, EPlOGLG00000037469,
EPlOGLG00000031913, EPlOGLG00000001828, ORGLA03G0026700, EPlOGLG00000012153, ORGLA03G0116200, ORGLA06G0065300, ORGLA08G0181400, ORGLA02G0004100, EPlOGLG00000009368, ORGLA05G0065600, EPlOGLG00000033851, ORGLA08G0196300, ORGLA05G0209300, ORGLA01G0329700, ORGLA12G0176200, ORGLA06G0013200, ORGLA12G0165200, EPlOGLG00000039120, ORGLA11G0092900, ORGLA10G0035000, ORGLA08G0133500, ORGLA06G0208900, ORGLA08G0138700, EPlOGLG00000001233, EPlOGLG00000019977,
ORGLA02G0056000, ORGLA02G0215700, ORGLA10G0017800, ORGLA06G0123700, ORGLA08G0120100, ORGLA02G0139600, EPlOGLG00000028420, ORGLA04G0139500, EPlOGLG00000009609, ORGLA05G0043300, ORGLA07G0217700, ORGLA06G0184800, EPlOGLG00000024140, EPlOGLG00000018539, ORGLA02G0293300, EPlOGLG00000016718, ORGLA03G0098500, EPlOGLG00000011931, EPlOGLG00000037598, ORGLA10G0059800, ORGLA07G0257100, EPlOGLG00000030236, ORGLA01G0061800, ORGLA08G0064400, ORGLA07G0122300,
ORGLA06G0234600, ORGLA10G0007100, EPlOGLG00000001564, EPlOGLG00000028399, ORGLA11G0031300, ORGLA07G0047400, ORGLA12G0057800, ORGLA02G0155100, EPlOGLG00000002326, ORGLA12G0016200, ORGLA02G0223200, ORGLA09G0165100, ORGLA07G0189400, ORGLA07G0247400, ORGLA01G0246500, ORGLA01G0341600, ORGLA07G0097700, ORGLA03G0220900, ORGLA10G0036500, ORGLA07G0202900, ORGLA01G0262000, EPlOGLG00000003815, ORGLA07G0208600, ORGLA03G0117600, ORGLA04G0009600,
ORGLA03G0104500, EPlOGLG00000014937, EPlOGLG00000038160, ORGLA01G0243100, EPlOGLG00000003309, EPlOGLG00000037274, EPlOGLG00000026316, ORGLA09G0042900, ORGLA01G0079300, ORGLA03G0228700, EPlOGLG00000012026, ORGLA06G0040700, ORGLA10G0063700, ORGLA05G0044800, ORGLA07G0027700, ORGLA01G0410900, ORGLA12G0064200, ORGLA06G0286400, ORGLA04G0002400, EPlOGLG00000018852, EPlOGLG00000027759, EPlOGLG00000012338, EPlOGLG00000021350, EPlOGLG00000014413, EPlOGLG00000000804,
EPlOGLG00000017760, ORGLA11G0015600, ORGLA12G0114000, EPlOGLG00000039735, EPlOGLG00000029626, EPlOGLG00000015363, EPlOGLG00000007616, ORGLA03G0268200, EPlOGLG00000002106, ORGLA12G0134300, ORGLA09G0129500, ORGLA10G0041100, ORGLA03G0056900, ORGLA01G0304400, ORGLA01G0306500, EPlOGLG00000002104, ORGLA01G0192700, EPlOGLG00000029492, ORGLA11G0180400, ORGLA01G0336400, ORGLA04G0005100, ORGLA12G0004400, ORGLA10G0093700, ORGLA09G0074500, ORGLA08G0168300,
ORGLA01G0017100, EPlOGLG00000021235, EPlOGLG00000010861, EPlOGLG00000041054, EPlOGLG00000027827, EPlOGLG00000032247, ORGLA06G0118100, EPlOGLG00000036396, ORGLA01G0079700, ORGLA03G0188700, EPlOGLG00000015221, ORGLA10G0110400, ORGLA02G0258100, EPlOGLG00000000997, ORGLA01G0075500, ORGLA08G0034900, EPlOGLG00000032354, ORGLA08G0228000, G15, ORGLA11G0202700, EPlOGLG00000001460, ORGLA03G0074600, ORGLA03G0120600, ORGLA08G0003300, EPlOGLG00000036990,
EPlOGLG00000009889, ORGLA01G0253800, EPlOGLG00000032720, ORGLA12G0062100, EPlOGLG00000025519, ORGLA06G0067700, ORGLA08G0227300, EPlOGLG00000040979, EPlOGLG00000018596, EPlOGLG00000034229, EPlOGLG00000002283, ORGLA04G0090900, ORGLA01G0150700, ORGLA11G0118400, EPlOGLG00000006446, EPlOGLG00000033232, ORGLA06G0074300, ORGLA11G0021200, ORGLA03G0155900, ORGLA02G0011700, EPlOGLG00000018503, ORGLA04G0265700, EPlOGLG00000015648, EPlOGLG00000041024, EPlOGLG00000004890,
ORGLA08G0061100, ORGLA03G0202600, ORGLA06G0183500, ORGLA11G0147200, EPlOGLG00000031845, ORGLA12G0107100, ORGLA05G0131100, ORGLA11G0038400, EPlOGLG00000039614, ORGLA08G0044500, ORGLA09G0061100, ORGLA03G0120200, ORGLA11G0051300, ORGLA03G0312400, ORGLA05G0008200, ORGLA06G0175200, ORGLA03G0110300, ORGLA09G0077600, ORGLA01G0180300, ORGLA05G0240000, EPlOGLG00000007892, EPlOGLG00000036268, ORGLA08G0084000, EPlOGLG00000027736, EPlOGLG00000003180,
EPlOGLG00000027509, ORGLA10G0136600, ORGLA01G0405000, ORGLA03G0363700, EPlOGLG00000032246, ORGLA05G0014800, EPlOGLG00000038101, ORGLA09G0004200, EPlOGLG00000018849, ORGLA05G0178800, EPlOGLG00000039736, ORGLA03G0307800, ORGLA02G0051400, EPlOGLG00000028955, EPlOGLG00000033521, ORGLA01G0343700, EPlOGLG00000039887, ORGLA04G0114900, ORGLA03G0172500, ORGLA04G0132400, ORGLA04G0230000, ORGLA05G0141300, ORGLA06G0128300, ORGLA03G0329100, ORGLA04G0056600,
ORGLA01G0273600, ORGLA07G0259000, ORGLA05G0049400, ORGLA07G0047800, ORGLA06G0231200, ORGLA05G0239600, EPlOGLG00000032252, ORGLA01G0404400, ORGLA06G0190700, EPlOGLG00000011279, EPlOGLG00000007841, ORGLA03G0034400, ORGLA03G0113100, ORGLA11G0039400, EPlOGLG00000017040, ORGLA03G0015400, EPlOGLG00000035607, EPlOGLG00000017751, EPlOGLG00000002116, EPlOGLG00000031819, ORGLA08G0229100, ORGLA01G0321700, ORGLA01G0224000, ORGLA03G0050900, EPlOGLG00000001816,
ORGLA03G0219700, ORGLA02G0318200, ORGLA03G0258200, ORGLA12G0087400, ORGLA05G0170600, EPlOGLG00000006582, EPlOGLG00000019944, ORGLA12G0153500, ORGLA04G0079900, ORGLA03G0055900, ORGLA02G0342600, ORGLA09G0164900, ORGLA09G0023000, ORGLA01G0051100, ORGLA02G0240800, ORGLA10G0043100, EPlOGLG00000009152, ORGLA04G0146700, ORGLA01G0097200, ORGLA02G0251400, ORGLA08G0005600, ORGLA03G0041600, ORGLA07G0144200, ORGLA11G0120900, EPlOGLG00000004126,
ORGLA08G0193400, ORGLA03G0170300, ORGLA11G0130900, ORGLA07G0010700, ORGLA07G0010900, EPlOGLG00000037420, ORGLA04G0043200, ORGLA01G0043800, ORGLA06G0235100, ORGLA12G0132800, ORGLA02G0318000, EPlOGLG00000027241, ORGLA09G0087800, ORGLA03G0306000, ORGLA04G0216100, ORGLA03G0141500, EPlOGLG00000031408, ORGLA01G0221700, ORGLA11G0161000, ORGLA06G0235500, ORGLA12G0010300, ORGLA04G0220500, ORGLA07G0181200, EPlOGLG00000034515, ORGLA08G0145400,
EPlOGLG00000025936, ORGLA04G0068700, ORGLA04G0207600, EPlOGLG00000012194, ORGLA01G0334900, ORGLA04G0181000, ORGLA07G0218700, ORGLA01G0034600, ORGLA05G0154900, EPlOGLG00000022044, EPlOGLG00000023658, EPlOGLG00000017225, EPlOGLG00000006614, ORGLA10G0064200, EPlOGLG00000036541, ORGLA01G0149700, ORGLA03G0106500, ORGLA03G0213300, ORGLA11G0207600, ORGLA05G0176400, ORGLA05G0060400, ORGLA02G0161200, EPlOGLG00000025523, ORGLA02G0027200, ORGLA06G0175400,
ORGLA03G0261800, ORGLA02G0281000, ORGLA09G0092900, ORGLA02G0088800, ORGLA09G0053200, EPlOGLG00000033640, EPlOGLG00000019433, ORGLA09G0096600, ORGLA11G0113500, ORGLA06G0219000, EPlOGLG00000039665, ORGLA02G0325000, ORGLA03G0332400, EPlOGLG00000027290, ORGLA11G0129500, ORGLA02G0312500, ORGLA02G0336100, EPlOGLG00000018053, ORGLA06G0184600, EPlOGLG00000032210, EPlOGLG00000018818, ORGLA03G0268400, ORGLA09G0023100, EPlOGLG00000009500, ORGLA10G0141900,
EPlOGLG00000039291, ORGLA03G0359000, EPlOGLG00000024281, ORGLA06G0225900, ORGLA11G0078700, EPlOGLG00000011441, ORGLA03G0185700, ORGLA01G0188100, EPlOGLG00000018443, EPlOGLG00000040399, ORGLA08G0066100, ORGLA03G0240100, ORGLA03G0269700, ORGLA05G0099700, ORGLA02G0319600, ORGLA01G0097500, ORGLA01G0235000, ORGLA08G0142200, EPlOGLG00000012395, ORGLA04G0144800, EPlOGLG00000037569, ORGLA07G0265700, ORGLA03G0254400, ORGLA05G0013300, EPlOGLG00000016602,
ORGLA07G0220200, ORGLA11G0205400, ORGLA02G0295700, ORGLA04G0229500, ORGLA05G0135000, ORGLA04G0247900, ORGLA06G0022600, EPlOGLG00000018359, ORGLA05G0043900, EPlOGLG00000019615, ORGLA04G0157300, ORGLA05G0232500, EPlOGLG00000032974, EPlOGLG00000004439, ORGLA07G0227700, ORGLA03G0371000, EPlOGLG00000035366, ORGLA02G0118100, ORGLA06G0161100, ORGLA03G0132400, EPlOGLG00000011536, ORGLA09G0022800, ORGLA07G0191700, ORGLA09G0165300, EPlOGLG00000008104,
EPlOGLG00000019955, ORGLA01G0288000, EPlOGLG00000026311, ORGLA05G0193600, EPlOGLG00000013949, ORGLA08G0084700, ORGLA05G0098100, EPlOGLG00000003865, ORGLA02G0324100, ORGLA07G0042500, EPlOGLG00000031474, ORGLA06G0091400, EPlOGLG00000003182, ORGLA02G0283000, EPlOGLG00000036794, ORGLA03G0358500, EPlOGLG00000007935, EPlOGLG00000004231, EPlOGLG00000031371, EPlOGLG00000033944, ORGLA01G0014800, EPlOGLG00000002583, ORGLA08G0191300, ORGLA01G0171800, EPlOGLG00000036371,
ORGLA10G0042400, ORGLA09G0086400, ORGLA03G0341000, ORGLA01G0177600, ORGLA10G0136300, ORGLA02G0271400, ORGLA08G0156900, ORGLA01G0183600, ORGLA11G0018600, ORGLA05G0114500, EPlOGLG00000001762, ORGLA12G0062200, ORGLA01G0166500, ORGLA02G0126000, ORGLA10G0035300, ORGLA07G0020000, ORGLA08G0220600, EPlOGLG00000004305, ORGLA01G0241700, ORGLA12G0130900, ORGLA06G0024100, EPlOGLG00000031688, EPlOGLG00000030454, ORGLA04G0073500, ORGLA02G0245800,
ORGLA01G0247400, EPlOGLG00000009189, EPlOGLG00000034529, ORGLA02G0292400, EPlOGLG00000021443, ORGLA11G0099900, EPlOGLG00000013662, ORGLA11G0007400, ORGLA03G0326700, EPlOGLG00000040995, EPlOGLG00000031361, EPlOGLG00000031550, EPlOGLG00000005307, ORGLA12G0042700, EPlOGLG00000033385, EPlOGLG00000029662, EPlOGLG00000034513, ORGLA07G0182600, ORGLA10G0070700, ORGLA02G0321500, ORGLA09G0083000, EPlOGLG00000009655, ORGLA07G0220400, ORGLA04G0175600, ORGLA02G0019200,
ORGLA01G0140000, ORGLA09G0060200, EPlOGLG00000024518, ORGLA09G0142700, EPlOGLG00000003713, ORGLA01G0161500, ORGLA02G0153500, ORGLA01G0093300, EPlOGLG00000024163, ORGLA02G0293400, ORGLA06G0095500, ORGLA10G0097100, EPlOGLG00000038171, EPlOGLG00000038166, EPlOGLG00000032639, EPlOGLG00000034591, ORGLA05G0102100, ORGLA05G0215900, ORGLA03G0217000, ORGLA06G0083800, ORGLA01G0226100, ORGLA09G0095400, ORGLA08G0231000, ORGLA08G0093900, ORGLA01G0343500,
ORGLA10G0051200, ORGLA03G0207600, EPlOGLG00000000173, EPlOGLG00000037133, EPlOGLG00000020659, ORGLA06G0251100, ORGLA01G0332500, EPlOGLG00000032490, ORGLA05G0237200, ORGLA09G0049100, ORGLA04G0128500, ORGLA06G0200900, ORGLA08G0131400, ORGLA01G0350200, ORGLA04G0234700, ORGLA02G0245200, ORGLA01G0408700, ORGLA09G0058000, ORGLA11G0141800, EPlOGLG00000026972, ORGLA11G0056300, ORGLA09G0057000, EPlOGLG00000004086, ORGLA03G0163400, ORGLA03G0057800,
ORGLA03G0086600, EPlOGLG00000018703, EPlOGLG00000034018, ORGLA03G0166600, ORGLA08G0143400, EPlOGLG00000027027, ORGLA08G0222300, ORGLA01G0157600, EPlOGLG00000021594, ORGLA05G0233100, ORGLA11G0124700, ORGLA03G0383200, EPlOGLG00000026259, ORGLA03G0330700, ORGLA10G0040400, ORGLA12G0035800, ORGLA01G0400100, ORGLA07G0058000, ORGLA07G0160300, EPlOGLG00000019404, ORGLA08G0119400, ORGLA12G0167700, ORGLA09G0182400, ORGLA02G0131000, EPlOGLG00000034218,
ORGLA07G0007900, ORGLA07G0264300, EPlOGLG00000040699, ORGLA11G0106700, EPlOGLG00000029709, ORGLA06G0062300, ORGLA02G0324900, EPlOGLG00000021323, ORGLA03G0239900, ORGLA12G0055100, ORGLA10G0079100, ORGLA09G0143600, EPlOGLG00000032629, ORGLA08G0114200, EPlOGLG00000031776, ORGLA05G0064800, ORGLA06G0169700, ORGLA03G0037800, ORGLA02G0327300, ORGLA03G0371600, ORGLA05G0172700, ORGLA05G0131700, EPlOGLG00000035197, EPlOGLG00000024288, EPlOGLG00000007210,
EPlOGLG00000023876, ORGLA01G0130800, ORGLA02G0164500, ORGLA09G0068000, ORGLA11G0044900, EPlOGLG00000040237, ORGLA01G0074400, ORGLA05G0016900, EPlOGLG00000036198, EPlOGLG00000034573, ORGLA09G0059300, ORGLA06G0166200, ORGLA05G0176500, ORGLA06G0025400, EPlOGLG00000032264, ORGLA03G0387500, ORGLA12G0077800, ORGLA07G0250800, ORGLA06G0008600, ORGLA01G0019500, ORGLA07G0215000, ORGLA01G0049900, ORGLA01G0261300, ORGLA03G0087800, ORGLA07G0176800,
ORGLA06G0021400, ORGLA03G0142000, ORGLA11G0149900, EPlOGLG00000020383, ORGLA08G0092100, ORGLA02G0337100, EPlOGLG00000012075, ORGLA11G0080900, ORGLA08G0076800, ORGLA01G0358600, EPlOGLG00000000979, EPlOGLG00000032425, EPlOGLG00000034507, ORGLA07G0031000, EPlOGLG00000017003, ORGLA12G0106300, EPlOGLG00000027780, ORGLA09G0120500, ORGLA03G0180300, EPlOGLG00000021039, ORGLA02G0162700, ORGLA07G0216900, ORGLA03G0155200, ORGLA02G0082600, ORGLA02G0312100,
ORGLA10G0122400, ORGLA06G0153600, EPlOGLG00000017887, EPlOGLG00000001824, EPlOGLG00000001961, ORGLA04G0171200, ORGLA03G0380200, ORGLA10G0063000, ORGLA06G0204400, ORGLA06G0125400, EPlOGLG00000013474, EPlOGLG00000031190, ORGLA04G0210400, ORGLA03G0368300, ORGLA02G0307600, ORGLA05G0002000, EPlOGLG00000029423, ORGLA07G0254900, ORGLA05G0068500, EPlOGLG00000019426, ORGLA05G0083300, ORGLA10G0038300, EPlOGLG00000014265, ORGLA08G0097700, ORGLA02G0063800,
ORGLA03G0097200, ORGLA03G0052900, ORGLA02G0005000, ORGLA05G0154700, ORGLA02G0042000, ORGLA06G0215000, EPlOGLG00000022586, EPlOGLG00000031339, ORGLA07G0246200, ORGLA04G0038800, ORGLA01G0242800, ORGLA08G0101500, ORGLA03G0357300, ORGLA02G0239800, ORGLA06G0051300, EPlOGLG00000020199, ORGLA10G0042300, ORGLA04G0080400, EPlOGLG00000019449, ORGLA08G0233000, ORGLA07G0156800, EPlOGLG00000010059, EPlOGLG00000029553, EPlOGLG00000031802, EPlOGLG00000001563,
EPlOGLG00000028644, EPlOGLG00000001613, ORGLA04G0262600, ORGLA12G0197500, ORGLA10G0165300, ORGLA02G0232700, EPlOGLG00000032261, ORGLA06G0212100, ORGLA10G0102800, ORGLA01G0222200, ORGLA01G0128400, EPlOGLG00000009450, ORGLA07G0049400, ORGLA03G0151900, ORGLA03G0132500, ORGLA01G0191000, ORGLA05G0048100, ORGLA08G0071800, ORGLA06G0243800, ORGLA01G0026500, ORGLA01G0401800, EPlOGLG00000021733, ORGLA02G0141300, EPlOGLG00000001235, ORGLA12G0162800,
ORGLA02G0257400, ORGLA03G0060700, ORGLA07G0134200, ORGLA02G0309300, EPlOGLG00000033595, EPlOGLG00000005766, EPlOGLG00000028740, ORGLA12G0134100, ORGLA07G0043500, ORGLA04G0123400, ORGLA05G0133400, ORGLA02G0099700, ORGLA09G0053500, ORGLA03G0387600, ORGLA07G0029400, ORGLA03G0137200, ORGLA11G0010000, ORGLA10G0108000, ORGLA07G0145100, ORGLA06G0203200, EPlOGLG00000018301, EPlOGLG00000038129, ORGLA02G0290800, ORGLA08G0082400, EPlOGLG00000021663,
EPlOGLG00000014293, ORGLA01G0125400, ORGLA04G0047600, ORGLA03G0284700, ORGLA04G0173000, ORGLA06G0028300, ORGLA08G0068700, ORGLA06G0203300, EPlOGLG00000039502, ORGLA02G0045300, ORGLA04G0172400, ORGLA01G0102600, EPlOGLG00000028074, ORGLA07G0247000, ORGLA03G0345400, EPlOGLG00000002519, ORGLA09G0181700, ORGLA02G0326100, EPlOGLG00000032524, ORGLA04G0153100, ORGLA04G0238800, ORGLA01G0067000, ORGLA02G0115000, ORGLA07G0097900, EPlOGLG00000012859,
ORGLA06G0007900, ORGLA07G0109100, ORGLA12G0014400, ORGLA07G0051400, ORGLA11G0146000, EPlOGLG00000017287, EPlOGLG00000001964, EPlOGLG00000012828, EPlOGLG00000010755, EPlOGLG00000008880, EPlOGLG00000031801, EPlOGLG00000040694, ORGLA02G0308900, ORGLA02G0121000, EPlOGLG00000028146, ORGLA06G0024800, ORGLA11G0122000, ORGLA06G0179400, EPlOGLG00000025963, EPlOGLG00000001701, ORGLA08G0237000, ORGLA10G0124600, ORGLA07G0195200, EPlOGLG00000023985, EPlOGLG00000015029,
EPlOGLG00000036064, ORGLA01G0359300, ORGLA11G0202100, ORGLA04G0233100, ORGLA03G0006700, ORGLA03G0028400, EPlOGLG00000014446, ORGLA11G0037600, EPlOGLG00000032170, ORGLA12G0097600, ORGLA02G0222000, ORGLA02G0108600, ORGLA06G0253000, ORGLA11G0031800, ORGLA09G0163800, ORGLA02G0218900, EPlOGLG00000034129, EPlOGLG00000021466, ORGLA10G0014200, EPlOGLG00000007845, ORGLA04G0197200, ORGLA06G0181100, EPlOGLG00000033741, ORGLA03G0212500, EPlOGLG00000014474,
ORGLA09G0039200, EPlOGLG00000009903, ORGLA02G0080700, EPlOGLG00000007130, ORGLA03G0019200, ORGLA09G0065200, ORGLA06G0016400, ORGLA08G0185000, EPlOGLG00000002196, ORGLA03G0385300, ORGLA01G0098800, ORGLA07G0054900, ORGLA02G0238300, EPlOGLG00000005589, ORGLA12G0036700, ORGLA05G0035400, ORGLA07G0075500, EPlOGLG00000020188, ORGLA01G0034100, ORGLA09G0078400, EPlOGLG00000030707, EPlOGLG00000030087, EPlOGLG00000032497, EPlOGLG00000035616, ORGLA04G0158600,
ORGLA12G0028400, EPlOGLG00000031422, ORGLA12G0147400, EPlOGLG00000026818, ORGLA06G0168900, ORGLA12G0023900, EPlOGLG00000002818, ORGLA10G0112400, ORGLA06G0044700, EPlOGLG00000024089, ORGLA03G0207900, EPlOGLG00000001606, ORGLA10G0149900, EPlOGLG00000001491, EPlOGLG00000021951, ORGLA04G0259100, EPlOGLG00000036546, ORGLA05G0141700, EPlOGLG00000003135, ORGLA05G0174400, ORGLA04G0208900, ORGLA03G0232200, ORGLA05G0126700, ORGLA03G0290500, EPlOGLG00000037583,
ORGLA02G0248700, ORGLA07G0008000, EPlOGLG00000034137, EPlOGLG00000019723, EPlOGLG00000017239, ORGLA03G0271300, ORGLA09G0140300, EPlOGLG00000018449, ORGLA05G0156400, ORGLA09G0126500, ORGLA05G0184800, ORGLA02G0198200, ORGLA03G0337300, EPlOGLG00000018461, ORGLA03G0401600, ORGLA11G0190300, ORGLA05G0059900, ORGLA10G0140200, ORGLA12G0038600, ORGLA05G0014900, ORGLA09G0074400, ORGLA03G0129500, ORGLA03G0153300, ORGLA01G0242900, ORGLA09G0106700,
EPlOGLG00000001885, ORGLA01G0143100, ORGLA07G0192100, EPlOGLG00000034282, EPlOGLG00000014936, EPlOGLG00000033337, EPlOGLG00000012092, EPlOGLG00000040366, ORGLA02G0049000, ORGLA08G0053500, ORGLA01G0349700, ORGLA05G0033200, ORGLA02G0257300, EPlOGLG00000032977, ORGLA11G0068000, ORGLA10G0074500, ORGLA06G0001000, EPlOGLG00000025397, ORGLA12G0183500, ORGLA04G0026500, EPlOGLG00000027568, EPlOGLG00000039624, ORGLA08G0216800, ORGLA06G0154300, ORGLA03G0337600,
ORGLA02G0040700, ORGLA02G0328700, ORGLA02G0225700, ORGLA07G0133600, ORGLA06G0040000, ORGLA05G0181300, ORGLA02G0072800, EPlOGLG00000009288, ORGLA06G0107800, ORGLA10G0118700, EPlOGLG00000031497, ORGLA10G0168700, EPlOGLG00000030652, ORGLA10G0134400, ORGLA04G0144900, EPlOGLG00000029877, ORGLA03G0093400, ORGLA04G0081700, ORGLA01G0022100, EPlOGLG00000031402, ORGLA08G0234400, EPlOGLG00000023218, EPlOGLG00000025932, ORGLA10G0038700, ORGLA04G0241300,
ORGLA06G0016600, EPlOGLG00000031286, EPlOGLG00000026739, ORGLA06G0296600, ORGLA05G0000300, EPlOGLG00000025958, ORGLA11G0146900, ORGLA04G0055200, ORGLA08G0001300, ORGLA02G0282200, ORGLA06G0227800, ORGLA08G0170700, EPlOGLG00000028475, ORGLA10G0107600, ORGLA01G0148700, EPlOGLG00000024494, ORGLA11G0149400, ORGLA08G0029600, EPlOGLG00000028090, EPlOGLG00000024934, ORGLA04G0004500, ORGLA04G0052800, ORGLA11G0033500, ORGLA11G0130600, ORGLA03G0308000,
ORGLA09G0166200, EPlOGLG00000032678, ORGLA12G0168300, ORGLA02G0288200, ORGLA07G0044400, ORGLA02G0172100, ORGLA05G0236000, ORGLA03G0376900, ORGLA02G0143400, ORGLA08G0057300, ORGLA06G0051700, EPlOGLG00000000980, EPlOGLG00000031372, ORGLA06G0179800, EPlOGLG00000032599, ORGLA07G0028300, ORGLA09G0063800, ORGLA05G0115700, ORGLA02G0169400, ORGLA03G0209000, EPlOGLG00000034522, ORGLA01G0096300, ORGLA01G0188300, ORGLA05G0124500, ORGLA12G0074400,
EPlOGLG00000003427, EPlOGLG00000033774, ORGLA06G0204000, ORGLA07G0017300, ORGLA02G0322900, ORGLA12G0097100, ORGLA11G0158300, ORGLA07G0150900, EPlOGLG00000010893, ORGLA11G0059300, EPlOGLG00000033565, EPlOGLG00000007238, EPlOGLG00000026821, ORGLA05G0160200, ORGLA07G0071500, ORGLA03G0416600, ORGLA02G0279700, ORGLA12G0188700, ORGLA03G0068100, ORGLA02G0028200, EPlOGLG00000015330, EPlOGLG00000015183, EPlOGLG00000041063, ORGLA04G0126300, ORGLA02G0036800,
ORGLA02G0169200, ORGLA04G0083100, ORGLA12G0044800, ORGLA11G0040400, ORGLA08G0210800, ORGLA09G0119900, EPlOGLG00000033454, ORGLA07G0211400, ORGLA11G0071700, EPlOGLG00000012003, ORGLA02G0131500, ORGLA07G0245300, ORGLA04G0082300, ORGLA10G0055400, ORGLA07G0230200, EPlOGLG00000034572, EPlOGLG00000024416, ORGLA05G0202100, ORGLA07G0074800, ORGLA02G0347900, EPlOGLG00000031275, ORGLA01G0065100, ORGLA07G0000600, EPlOGLG00000018542, ORGLA07G0125400,
ORGLA03G0305400, ORGLA02G0350700, EPlOGLG00000021023, EPlOGLG00000024231, ORGLA01G0318700, EPlOGLG00000019007, ORGLA12G0064000, EPlOGLG00000041072, ORGLA06G0240900, ORGLA04G0079000, ORGLA09G0030100, EPlOGLG00000026822, ORGLA02G0002800, EPlOGLG00000021891, EPlOGLG00000002036, ORGLA01G0069700, EPlOGLG00000034089, ORGLA06G0106000, ORGLA11G0197300, ORGLA05G0134300, ORGLA09G0071800, EPlOGLG00000008519, EPlOGLG00000013327, EPlOGLG00000032607, ORGLA01G0322200,
ORGLA10G0075500, ORGLA06G0003000, ORGLA01G0033800, ORGLA01G0155900, ORGLA06G0136800, EPlOGLG00000025899, ORGLA01G0302200, ORGLA12G0158400, ORGLA12G0126100, EPlOGLG00000038245, ORGLA03G0372000, EPlOGLG00000035259, ORGLA01G0076600, ORGLA02G0174200, EPlOGLG00000040907, ORGLA01G0048600, ORGLA04G0173500, ORGLA04G0108000, ORGLA02G0011600, ORGLA11G0146600, EPlOGLG00000035889, EPlOGLG00000003842, ORGLA02G0119800, ORGLA04G0224600, EPlOGLG00000006981,
EPlOGLG00000032382, EPlOGLG00000032553, EPlOGLG00000022616, ORGLA12G0144100, ORGLA02G0293700, ORGLA01G0112000, ORGLA02G0202900, ORGLA06G0129000, ORGLA07G0009700, ORGLA07G0216300, ORGLA12G0155900, ORGLA12G0183900, EPlOGLG00000028637, EPlOGLG00000000587, ORGLA07G0235300, ORGLA07G0015500, ORGLA03G0192000, ORGLA06G0196800, ORGLA02G0232800, ORGLA08G0138100, ORGLA02G0285600, ORGLA03G0081100, EPlOGLG00000040202, ORGLA08G0132300, ORGLA03G0009400,
ORGLA07G0028400, EPlOGLG00000028170, EPlOGLG00000001168, ORGLA05G0127700, ORGLA03G0144800, ORGLA12G0019600, EPlOGLG00000009143, ORGLA12G0033700, ORGLA01G0066600, ORGLA06G0196100, EPlOGLG00000031360, ORGLA11G0185300, ORGLA12G0086400, EPlOGLG00000010544, ORGLA03G0372300, EPlOGLG00000036256, EPlOGLG00000016771, ORGLA12G0182200, EPlOGLG00000018485, ORGLA06G0211300, EPlOGLG00000034793, ORGLA03G0248000, EPlOGLG00000006760, ORGLA02G0225800, ORGLA01G0055900
